Chorismate biosynthesis in Microdochium bolleyi

Class: Metabolic intermediate biosynthesis. Proteins placed by automatic annotation (unreviewed entries).

Sub-pathway: chorismate from D-erythrose 4-phosphate and phosphoenolpyruvate
Step 1 of 7: 3-deoxy-7-phosphoheptulonate synthase (EC 2.5.1.54). Genes: Micbo1qcDRAFT_134585 (A0A136J237)
  D-erythrose 4-phosphate + phosphoenolpyruvate + H2O = 7-phospho-2-dehydro-3-deoxy-D-arabino-heptonate + phosphate [RHEA:14717]
Step 6 of 7: 3-phosphoshikimate 1-carboxyvinyltransferase (EC 2.5.1.19); 3-dehydroquinate synthase (EC 4.2.3.4); 3-dehydroquinate dehydratase (EC 4.2.1.10); shikimate dehydrogenase (NADP(+)) (EC 1.1.1.25); shikimate kinase (EC 2.7.1.71). Genes: Micbo1qcDRAFT_149390 (A0A136IXL7)
  3-phosphoshikimate + phosphoenolpyruvate = 5-O-(1-carboxyvinyl)-3-phosphoshikimate + phosphate [RHEA:21256]
  7-phospho-2-dehydro-3-deoxy-D-arabino-heptonate = 3-dehydroquinate + phosphate [RHEA:21968]
  3-dehydroquinate = 3-dehydroshikimate + H2O [RHEA:21096]
  shikimate + NADP(+) = 3-dehydroshikimate + NADPH + H(+) [RHEA:17737]
  shikimate + ATP = 3-phosphoshikimate + ADP + H(+) [RHEA:13121]
Step 7 of 7: chorismate synthase (EC 4.2.3.5). Genes: Micbo1qcDRAFT_139912 (A0A136INZ8)
  5-O-(1-carboxyvinyl)-3-phosphoshikimate = chorismate + phosphate [RHEA:21020]
